AMP biosynthesis via de novo pathway in Methylovorus glucosotrophus SIP3-4

Class: Purine metabolism. Proteins placed by automatic annotation (unreviewed entries).

Sub-pathway: AMP from IMP
Step 1 of 2: adenylosuccinate synthase (EC 6.3.4.4). Genes: purA (Msip34_1686, C6XEF6)
  IMP + L-aspartate + GTP = N(6)-(1,2-dicarboxyethyl)-AMP + GDP + phosphate + 2 H(+) [RHEA:15753]
Step 2 of 2: adenylosuccinate lyase (EC 4.3.2.2). Genes: Msip34_0992 (C6XCG4)
  (2S)-2-[5-amino-1-(5-phospho-beta-D-ribosyl)imidazole-4-carboxamido]succinate = 5-amino-1-(5-phospho-beta-D-ribosyl)imidazole-4-carboxamide + fumarate [RHEA:23920]
  N(6)-(1,2-dicarboxyethyl)-AMP = fumarate + AMP [RHEA:16853]
